# Carbohydrate metabolism > nucleotide sugar biosynthesis > UDP-D-glucuronic acid biosynthesis > myo-inositol oxidation pathway (MIOP)

Organism: Gossypium hirsutum
Source: MapMan bin assignment (PLAZA 5.0)

Carbohydrate metabolism > nucleotide sugar biosynthesis > UDP-D-glucuronic acid biosynthesis > myo-inositol oxidation pathway (MIOP) > myo-inositol oxygenase (11):
Gohir.D05G134700 Gohir.A06G069600 Gohir.D06G068200 Gohir.A03G000054 Gohir.D12G158701 Gohir.A12G207950 Gohir.A10G063900 Gohir.D03G172500 Gohir.A05G132700 Gohir.D12G210500 Gohir.D10G065500

Carbohydrate metabolism > nucleotide sugar biosynthesis > UDP-D-glucuronic acid biosynthesis > myo-inositol oxidation pathway (MIOP) > D-glucuronic acid kinase (2):
- Gohir.A09G030100
- Gohir.D09G029800

Carbohydrate metabolism > nucleotide sugar biosynthesis > UDP-D-glucuronic acid biosynthesis > myo-inositol oxidation pathway (MIOP) > multifunctional UDP-monosaccharide pyrophosphorylase (5):
Gohir.A02G111000, Gohir.A05G238300, Gohir.A08G221616, Gohir.A10G100400, Gohir.D03G063000

Identifier: 3.13.3.2
Parent bin: Carbohydrate metabolism > nucleotide sugar biosynthesis > UDP-D-glucuronic acid biosynthesis
Child terms with annotated genes: Carbohydrate metabolism > nucleotide sugar biosynthesis > UDP-D-glucuronic acid biosynthesis > myo-inositol oxidation pathway (MIOP) > myo-inositol oxygenase (11); Carbohydrate metabolism > nucleotide sugar biosynthesis > UDP-D-glucuronic acid biosynthesis > myo-inositol oxidation pathway (MIOP) > D-glucuronic acid kinase (2); Carbohydrate metabolism > nucleotide sugar biosynthesis > UDP-D-glucuronic acid biosynthesis > myo-inositol oxidation pathway (MIOP) > multifunctional UDP-monosaccharide pyrophosphorylase (5)
